EMBL GEMs Alicyclobacillus ferrooxydans TC 34: Xylan Metabolism
Organism: Alicyclobacillus ferrooxydans TC 34
4 reactions and 3 genes.
The model file names no subsystems; reactions are grouped by the subsystem or pathway that their identifiers have in BiGG, VMH, KEGG or MetaCyc, so a group may be only a fragment of its pathway.

- H2O + Xylan (4 backbone units, 1 glcur side chain) ⇌ D-Glucuronate + Xylotetraose in the cytosol. Alpha-glucuronidase, de-branching xylan, encoded by WP_083486557.1.
- 3 H2O + Xylotetraose ⇌ 4 D-Xylose in the cytosol. Exo-xylosidase, encoded by WP_054971202.1 or WP_054971219.1.
- 2 H2O + Xylotriose ⇌ 3 D-Xylose in the cytosol. Exo-xylosidase, encoded by WP_054971202.1 or WP_054971219.1.
- H2O + Xylobiose ⇌ 2 D-Xylose in the cytosol. Exo-xylosidase, encoded by WP_054971202.1 or WP_054971219.1.

Genes: WP_083486557.1, WP_054971202.1, WP_054971219.1